Pathway: Porphyrin metabolism - Paenarthrobacter nicotinovorans
KEGG pathway pnv00860
Organism: Paenarthrobacter nicotinovorans (Prokaryotes > Bacteria > Actinomycetota > Paenarthrobacter)
Projected from a reference pathway through KEGG orthologs, so not all of it need apply to this organism.
Only part of this genome's gene assignments is listed here.
Class: Metabolism > Metabolism of cofactors and vitamins

Porphyrins are a group of chemical compounds with the backbone ring structure consisting of four linked pyrrole units. Metal complexes of porphyrins, as well as those of corrinoids with the one-carbon shorter ring structure, play important biological roles. They include iron-containing heme, magnesium-containing chlorophyll, nickel-containing coenzyme F430 and cobalt-containing cobamide (such as vitamin B12 coenzyme) as shown in this map.

Heme biosynthesis, plants and bacteria, glutamate => heme (module M00121, partly present):
1) L-Glutamate => L-Glutamyl-tRNA(Glu). tRNA(Glu) + L-Glutamate + ATP <=> L-Glutamyl-tRNA(Glu) + Diphosphate + AMP (R05578, EC 6.1.1.17). Catalysed by glutamyl-tRNA synthetase: gltX (JMY29_11880), gluQRS (JMY29_18450).
2) L-Glutamyl-tRNA(Glu) => (S)-4-Amino-5-oxopentanoate. Reaction R04109.
3) (S)-4-Amino-5-oxopentanoate => 5-Aminolevulinate. 5-Aminolevulinate <=> (S)-4-Amino-5-oxopentanoate (R02272, EC 5.4.3.8). Catalysed by glutamate-1-semialdehyde 2,1-aminomutase: hemL (JMY29_13205).
4) 5-Aminolevulinate => Porphobilinogen. 2 5-Aminolevulinate <=> Porphobilinogen + 2 H2O (R00036, EC 4.2.1.24). Catalysed by porphobilinogen synthase: hemB (JMY29_13215).
5) Porphobilinogen => Hydroxymethylbilane. 4 Porphobilinogen + H2O <=> Hydroxymethylbilane + 4 Ammonia (R00084, EC 2.5.1.61). Catalysed by hydroxymethylbilane synthase: hemC (JMY29_13225).
6) Hydroxymethylbilane => Uroporphyrinogen III. Hydroxymethylbilane <=> Uroporphyrinogen III + H2O (R03165, EC 4.2.1.75). Catalysed by uroporphyrinogen-III synthase: JMY29_06545, JMY29_13220.
7) Uroporphyrinogen III => Coproporphyrinogen III. Uroporphyrinogen III <=> Coproporphyrinogen III + 4 CO2 (R03197, EC 4.1.1.37). Catalysed by uroporphyrinogen decarboxylase: hemE (JMY29_13245).
8) Coproporphyrinogen III => Protoporphyrinogen IX. Reaction R03220 or R06895.
9) Protoporphyrinogen IX => Protoporphyrin. Protoporphyrinogen IX + 3 Oxygen <=> Protoporphyrin + 3 Hydrogen peroxide (R03222, EC 1.3.3.4). Catalysed by protoporphyrinogen/coproporphyrinogen III oxidase: hemG (JMY29_13240).
10) Protoporphyrin => Heme. Reaction R00310.

Siroheme biosynthesis, glutamyl-tRNA => siroheme (module M00846, partly present):
1) L-Glutamyl-tRNA(Glu) => (S)-4-Amino-5-oxopentanoate. Reaction R04109.
2) (S)-4-Amino-5-oxopentanoate => 5-Aminolevulinate. Reaction R02272 (hemL), as in step 3 of module M00121.
3) 5-Aminolevulinate => Porphobilinogen. Reaction R00036 (hemB), as in step 4 of module M00121.
4) Porphobilinogen => Hydroxymethylbilane. Reaction R00084 (hemC), as in step 5 of module M00121.
5) Hydroxymethylbilane => Uroporphyrinogen III. Reaction R03165 (JMY29_06545, JMY29_13220), as in step 6 of module M00121.
6) Uroporphyrinogen III => Precorrin 2. 2 S-Adenosyl-L-methionine + Uroporphyrinogen III <=> 2 S-Adenosyl-L-homocysteine + Precorrin 2 (R03194, EC 2.1.1.107). Catalysed by uroporphyrin-III C-methyltransferase / precorrin-2 dehydrogenase / sirohydrochlorin ferrochelatase: cobA (JMY29_14900); uroporphyrin-III C-methyltransferase: cobA (JMY29_06550).
7) Precorrin 2 => Sirohydrochlorin. Precorrin 2 + NAD+ <=> Sirohydrochlorin + NADH + H+ (R03947, EC 1.3.1.76). Catalysed by uroporphyrin-III C-methyltransferase / precorrin-2 dehydrogenase / sirohydrochlorin ferrochelatase: cobA.
8) Sirohydrochlorin => Siroheme. Siroheme + 2 H+ <=> Fe2+ + Sirohydrochlorin (R02864, EC 4.99.1.4). Catalysed by uroporphyrin-III C-methyltransferase / precorrin-2 dehydrogenase / sirohydrochlorin ferrochelatase: cobA.

Further reactions:
- Coproporphyrinogen III => Coproporphyrin III. Coproporphyrinogen III + 3 Oxygen <=> Coproporphyrin III + 3 Hydrogen peroxide (R04178, EC 1.3.3.15). Catalysed by protoporphyrinogen/coproporphyrinogen III oxidase: hemG.
- Uroporphyrinogen I => Coproporphyrinogen I. Uroporphyrinogen I <=> Coproporphyrinogen I + 4 CO2 (R04972, EC 4.1.1.37). Catalysed by uroporphyrinogen decarboxylase: hemE.
- Fe2+ => Fe3+. Oxygen + 4 Fe2+ + 4 H+ <=> 4 Fe3+ + 2 H2O (R00078, EC 1.16.3.1). Catalysed by bacterioferritin B: JMY29_13650.
